Organism: Olea europaea. Proteins placed by automatic annotation (unreviewed entries).

Other members. Genes: A0A126X2X6

Pathway: protein ubiquitination (protein modification) in Olea europaea.
